Arginine biosynthesis - Thalassolituus oleivorans MIL-1
KEGG pathway tol00220
Organism: Thalassolituus oleivorans MIL-1 (Prokaryotes > Bacteria > other Gammaproteobacteria > Thalassolituus)
Genes are placed on KEGG's reference pathway by orthology. The organism may not use every step.
Class: Metabolism > Amino acid metabolism

Ornithine biosynthesis, glutamate => ornithine (module M00028, complete in this genome)
Step 1: L-Glutamate => N-Acetyl-L-glutamate. Acetyl-CoA + L-Glutamate <=> CoA + N-Acetyl-L-glutamate (R00259, EC 2.3.1.1). Catalysed by glutamate N-acetyltransferase / amino-acid N-acetyltransferase: TOL_0811; amino-acid N-acetyltransferase: TOL_3584.
Step 2: N-Acetyl-L-glutamate => N-Acetyl-L-glutamate 5-phosphate. ATP + N-Acetyl-L-glutamate <=> ADP + N-Acetyl-L-glutamate 5-phosphate (R02649, EC 2.7.2.8). Catalysed by acetylglutamate kinase: TOL_0207.
Step 3: N-Acetyl-L-glutamate 5-phosphate => N-Acetyl-L-glutamate 5-semialdehyde. N-Acetyl-L-glutamate 5-semialdehyde + Orthophosphate + NADP+ <=> N-Acetyl-L-glutamate 5-phosphate + NADPH + H+ (R03443, EC 1.2.1.38). Catalysed by N-acetyl-gamma-glutamyl-phosphate reductase: TOL_0311.
Step 4: N-Acetyl-L-glutamate 5-semialdehyde => N-Acetylornithine. N-Acetylornithine + 2-Oxoglutarate <=> N-Acetyl-L-glutamate 5-semialdehyde + L-Glutamate (R02283, EC 2.6.1.11). Catalysed by acetylornithine/N-succinyldiaminopimelate aminotransferase: TOL_2463.
Step 5: N-Acetylornithine => L-Ornithine. N-Acetylornithine + H2O <=> Acetate + L-Ornithine (R00669, EC 3.5.1.16). Catalysed by acetylornithine deacetylase: TOL_3583. Alternatively: N-Acetylornithine + L-Glutamate <=> L-Ornithine + N-Acetyl-L-glutamate (R02282, EC 2.3.1.35). Catalysed by glutamate N-acetyltransferase / amino-acid N-acetyltransferase: TOL_0811.

Arginine biosynthesis, ornithine => arginine (module M00844, complete in this genome)
Step 1: Carbamoyl phosphate + L-Ornithine => L-Citrulline. Carbamoyl phosphate + L-Ornithine <=> Orthophosphate + L-Citrulline (R01398, EC 2.1.3.3). Catalysed by ornithine carbamoyltransferase: TOL_2464.
Step 2: L-Citrulline + L-Aspartate => N-(L-Arginino)succinate. ATP + L-Citrulline + L-Aspartate <=> AMP + Diphosphate + N-(L-Arginino)succinate (R01954, EC 6.3.4.5). Catalysed by argininosuccinate synthase: TOL_2393.
Step 3: N-(L-Arginino)succinate => L-Arginine + Fumarate. N-(L-Arginino)succinate <=> Fumarate + L-Arginine (R01086, EC 4.3.2.1). Catalysed by argininosuccinate lyase: TOL_3678.

Ornithine-ammonia cycle (module M00978, partly present)
Step 1: Ammonia => L-Glutamine. ATP + L-Glutamate + Ammonia <=> ADP + Orthophosphate + L-Glutamine (R00253, EC 6.3.1.2). Catalysed by glutamine synthetase: TOL_1467, TOL_2411, TOL_3620.
Step 2: L-Glutamine => Carbamoyl phosphate. 2 ATP + L-Glutamine + HCO3- + H2O <=> 2 ADP + Orthophosphate + L-Glutamate + Carbamoyl phosphate (R00575, EC 6.3.5.5). Catalysed by carbamoyl-phosphate synthase large subunit: TOL_2732; carbamoyl-phosphate synthase small subunit: TOL_2733.
Step 3: Carbamoyl phosphate => L-Citrulline. Reaction R01398 (TOL_2464), as in step 1 of module M00844.
Step 4: L-Citrulline => N-(L-Arginino)succinate. Reaction R01954 (TOL_2393), as in step 2 of module M00844.
Step 5: N-(L-Arginino)succinate => L-Arginine. Reaction R01086 (TOL_3678), as in step 3 of module M00844.
Step 6: L-Arginine => CO2 + Ammonia. Reaction R13308. No gene is listed for this step.

Further reactions
- N-Acetyl-L-citrulline => L-Citrulline. N-Acetyl-L-citrulline + H2O <=> Acetate + L-Citrulline (R09107, EC 3.5.1.16). Catalysed by acetylornithine deacetylase: TOL_3583.
- L-Glutamate <=> Ammonia. L-Glutamate + NAD+ + H2O <=> 2-Oxoglutarate + Ammonia + NADH + H+ (R00243, EC 1.4.1.2). Catalysed by glutamate dehydrogenase: TOL_1193.
- L-Glutamine => Ammonia. L-Glutamine + H2O <=> L-Glutamate + Ammonia (R00256, EC 6.3.5.5). Catalysed by carbamoyl-phosphate synthase large subunit: TOL_2732; carbamoyl-phosphate synthase small subunit: TOL_2733.
- Urea <=> Urea-1-carboxylate. ATP + Urea + HCO3- <=> ADP + Orthophosphate + Urea-1-carboxylate (R00774, EC 6.3.4.6). Catalysed by urea/guanidine carboxylase: TOL_2418.
- Urea-1-carboxylate => CO2. Urea-1-carboxylate + H2O <=> 2 CO2 + 2 Ammonia (R00005, EC 3.5.1.54). Catalysed by allophanate hydrolase: TOL_3578.
- Urea => Ammonia + HCO3-. Urea + 2 H2O <=> HCO3- + 2 Ammonia (R13420, EC 3.5.1.5). Catalysed by urease subunit alpha: TOL_0967; urease subunit beta: TOL_0968; urease subunit gamma: TOL_0969.
- 2-Oxoglutarate => L-Glutamate. L-Alanine + 2-Oxoglutarate <=> Pyruvate + L-Glutamate (R00258, EC 2.6.1.2). Catalysed by alanine-synthesizing transaminase: TOL_1951.
- 2-Oxoglutarate => L-Glutamate. L-Aspartate + 2-Oxoglutarate <=> Oxaloacetate + L-Glutamate (R00355, EC 2.6.1.1). Catalysed by aspartate aminotransferase: TOL_2257.

Modules complete in this genome
- Ornithine biosynthesis, glutamate => ornithine (M00028)
- Arginine biosynthesis, ornithine => arginine (M00844)
